# Coenzyme metabolism > phylloquinone biosynthesis > 2-phytyl-1,4-naphthoquinone methyltransferase (MenG)

Organism: Lactuca sativa
Source: MapMan bin assignment (PLAZA 5.0)

Genes assigned to this bin (1):
- Lsat_1_v5_gn_8_154441

Identifier: 7.14.8
Parent bin: Coenzyme metabolism > phylloquinone biosynthesis
